Organism: Marinobacter zhejiangensis. Proteins placed by automatic annotation (unreviewed entries).

Sub-pathway: (S)-dihydroorotate from bicarbonate
Step 1 of 3: carbamoyl-phosphate synthase (glutamine-hydrolyzing) (EC 6.3.5.5); glutaminase (EC 3.5.1.2). Genes: carA (SAMN04487963_0102, A0A1I4KUY2)
  hydrogencarbonate + L-glutamine + 2 ATP + H2O = carbamoyl phosphate + L-glutamate + 2 ADP + phosphate + 2 H(+) [RHEA:18633]
  L-glutamine + H2O = L-glutamate + NH4(+) [RHEA:15889]
Step 1 of 3: carbamoyl-phosphate synthase (glutamine-hydrolyzing) (EC 6.3.5.5); carbamoyl-phosphate synthase (ammonia) (EC 6.3.4.16). Genes: carB (SAMN04487963_0101, A0A1I4KV16)
  hydrogencarbonate + L-glutamine + 2 ATP + H2O = carbamoyl phosphate + L-glutamate + 2 ADP + phosphate + 2 H(+) [RHEA:18633]
  hydrogencarbonate + NH4(+) + 2 ATP = carbamoyl phosphate + 2 ADP + phosphate + 2 H(+) [RHEA:18029]
Step 2 of 3: aspartate carbamoyltransferase (EC 2.1.3.2). Genes: pyrB (SAMN04487963_0426, A0A1I4LDZ7)
  carbamoyl phosphate + L-aspartate = N-carbamoyl-L-aspartate + phosphate + H(+) [RHEA:20013]
Step 3 of 3: dihydroorotase (EC 3.5.2.3). Genes: pyrC (SAMN04487963_2587, A0A1I4QVI1)
  (S)-dihydroorotate + H2O = N-carbamoyl-L-aspartate + H(+) [RHEA:24296]

Sub-pathway: orotate from (S)-dihydroorotate (quinone route)
Step 1 of 1: dihydroorotate dehydrogenase (quinone) (EC 1.3.5.2). Genes: pyrD (SAMN04487963_1714, A0A1I4NZ71)
  (S)-dihydroorotate + a quinone = orotate + a quinol [RHEA:30187]

Sub-pathway: UMP from orotate
Step 1 of 2: orotate phosphoribosyltransferase (EC 2.4.2.10). Genes: pyrE (SAMN04487963_1067, A0A1I4MGT5)
  orotidine 5'-phosphate + diphosphate = orotate + 5-phospho-alpha-D-ribose 1-diphosphate [RHEA:10380]
Step 2 of 2: orotidine-5'-phosphate decarboxylase (EC 4.1.1.23). Genes: pyrF (SAMN04487963_1707, A0A1I4NZZ7)
  orotidine 5'-phosphate + H(+) = UMP + CO2 [RHEA:11596]

Pathway: UMP biosynthesis via de novo pathway (pyrimidine metabolism) in Marinobacter zhejiangensis.
